Organism: Kangsaoukella pontilimi. Proteins placed by automatic annotation (unreviewed entries).

Sub-pathway: 3-deoxy-D-manno-octulosonate from D-ribulose 5-phosphate
Step 2 of 3: 3-deoxy-8-phosphooctulonate synthase (EC 2.5.1.55). Genes: kdsA (GQ651_01235, A0A7C9J0Y8)
  D-arabinose 5-phosphate + phosphoenolpyruvate + H2O = 3-deoxy-alpha-D-manno-2-octulosonate-8-phosphate + phosphate [RHEA:14053]

Pathway: 3-deoxy-D-manno-octulosonate biosynthesis (carbohydrate biosynthesis) in Kangsaoukella pontilimi.
